Pyrimidine catabolism in Blautia luti ERR2221098
Subsystem of AGORA2 Blautia luti ERR2221098, a genome-scale metabolic model of Blautia luti ERR2221098, version 2.01. It holds 13 reactions and 7 genes.

1. DCMP Deaminase, EC 3.5.4.12
   dCMP + H2O + H+ ⇌ dUMP + Ammonium  (cytosol)
   Genes: ERR2221098.contigs.RAST.CDS.2816

2. 5-Nucleotidase (dUMP), EC 3.1.3.5, 3.1.3.89
   dUMP + H2O → Deoxyuridine + phosphate  (cytosol)
   Genes: ERR2221098.contigs.RAST.CDS.2914

3. Dihydropyrimidinase (5, 6-Dihydrouracil), EC 3.5.2.2
   5,6-dihydrouracil + H2O → N-carbamoyl-beta-alaninate + H+  (cytosol)
   Genes: ERR2221098.contigs.RAST.CDS.1747

4. Dihydropyrimidinase (Dihydrothymine), EC 3.5.2.2
   5,6-dihydrothymine + H2O → 3-Ureidoisobutyrate + H+  (cytosol)
   Genes: ERR2221098.contigs.RAST.CDS.1747

5. DUTP Diphosphatase, EC 3.6.1.-, 3.6.1.23, 3.6.1.9
   dUTP + H2O → dUMP + H+ + Diphosphate  (cytosol)
   Genes: ERR2221098.contigs.RAST.CDS.684

6. 5-Nucleotidase (dCMP), EC 3.1.3.5, 3.1.3.89
   dCMP + H2O → Deoxycytidine + phosphate  (cytosol)
   Genes: ERR2221098.contigs.RAST.CDS.2914

7. Deoxycytidine Deaminase, EC 3.5.4.5
   Deoxycytidine + H2O + H+ → Deoxyuridine + Ammonium  (cytosol)
   Genes: ERR2221098.contigs.RAST.CDS.2208

8. 5-Nucleotidase (CMP), EC 3.1.3.5, 3.1.3.91
   CMP + H2O → Cytidine + phosphate  (cytosol)
   Genes: ERR2221098.contigs.RAST.CDS.2914

9. Cytidine Deaminase, EC 3.5.4.5
   Cytidine + H2O + H+ → Ammonium + Uridine  (cytosol)
   Genes: ERR2221098.contigs.RAST.CDS.2208

10. Pyrimidine-Nucleoside Phosphorylase (Uracil), EC 2.4.2.2, 2.4.2.3
   phosphate + Uridine ⇌ alpha-D-Ribose 1-phosphate + uracil  (cytosol)
   Genes: ERR2221098.contigs.RAST.CDS.2209

11. 5-Nucleotidase (dTMP), EC 3.1.3.35, 3.1.3.5, 3.1.3.89
   dTMP + H2O → phosphate + Thymidine  (cytosol)
   Genes: ERR2221098.contigs.RAST.CDS.2914

12. P1,P4-Bis(5-nucleosyl)-tetraphosphate nucleotidohydrolase, EC 3.6.1.17
   H2O + P1,P4-Bis(5-uridyl) tetraphosphate; UppppU ⇌ 2 H+ + UMP + UTP  (cytosol)
   Genes: ERR2221098.contigs.RAST.CDS.982

13. 5-Nucleotidase (UMP), EC 3.1.3.5
   H2O + UMP → phosphate + Uridine  (cytosol)
   Genes: ERR2221098.contigs.RAST.CDS.2914